Amino acids and related molecules in Solibacillus silvestris DSM 12223
Subsystem of EMBL GEMs Solibacillus silvestris DSM 12223, a genome-scale metabolic model of Solibacillus silvestris DSM 12223. It holds 23 reactions and 20 genes.
The model file names no subsystems; reactions are grouped by the subsystem or pathway that their identifiers have in BiGG, VMH, KEGG or MetaCyc, so a group may be only a fragment of its pathway.

1. Tetrahydrodipicolinate acetyltransferase, EC 2.3.1.-, 2.3.1.89
   Acetyl-CoA + H2O + 2,3,4,5-Tetrahydrodipicolinate → CoA + N Acetyl L 2 amino 6 oxopimelate  (cytosol)
   Genes: WP_008403496.1

2. Acetyl L L diaminopimelate aminotransferase
   L-Glutamate + N Acetyl L 2 amino 6 oxopimelate → 2-Oxoglutarate + N6 Acetyl LL 2 6 diaminopimelate  (cytosol)
   Genes: WP_008404656.1

3. N6 acetyl LL 2 6 diaminoheptanedioate amidohydrolase
   H2O + N6 Acetyl LL 2 6 diaminopimelate ⇌ LL-2,6-Diaminoheptanedioate + Acetate  (cytosol)
   Genes: WP_008403495.1

4. Ornithine transaminase, EC 2.6.1.13
   2-Oxoglutarate + L Ornithine → L-Glutamate + L-Glutamate 5-semialdehyde  (cytosol)
   Genes: WP_008406181.1

5. Histidinol phosphate transaminase, EC 2.6.1.9
   L-Glutamate + 3-(Imidazol-4-yl)-2-oxopropyl phosphate → 2-Oxoglutarate + H+ + L-Histidinol phosphate  (cytosol)
   Genes: WP_008404904.1 or WP_008406415.1

6. Ornithine transacetylase, EC 2.3.1.35
   N2-Acetyl-L-ornithine + L-Glutamate ⇌ N-Acetyl-L-glutamate + L Ornithine  (cytosol)
   Genes: WP_008408239.1

7. Ornithine carbamoyltransferase, EC 2.1.3.3
   Carbamoyl phosphate + L Ornithine ⇌ L-Citrulline + H+ + Phosphate  (cytosol)
   Genes: WP_008407705.1

8. Arginase, EC 3.5.3.1
   L-Arginine + H2O → Urea + L Ornithine  (cytosol)
   Genes: WP_008405973.1

9. D alanyl aminopeptidase, EC 3.4.13.22
   D-Alanyl-D-alanine + H2O → 2 D-Alanine  (extracellular space)
   Genes: WP_008407558.1

10. Dihydroxy acid dehydratase  2 3 dihydroxy 3 methylpentanoate
   (R)-2,3-Dihydroxy-3-methylpentanoate → H2O + R 2 Oxo 3 methylpentanoate  (cytosol)
   Genes: WP_008403683.1

11. Isoleucine dehydrogenase, EC 1.4.1.20, 1.4.1.9
   H2O + L-Isoleucine + NAD+ ⇌ H+ + NADH + Ammonium + R 2 Oxo 3 methylpentanoate  (cytosol)
   Genes: WP_008404213.1

12. Imidazole glycerol 3 phosphate synthase, EC 2.4.2.-, 4.1.3.-, 4.3.2.
   L-Glutamine + 5-[(5-phospho-1-deoxyribulos-1-ylamino)methylideneamino]-1-(5-phosphoribosyl)imidazole-4-carboxamide → 5-Amino-1-(5-Phospho-D-ribosyl)imidazole-4-carboxamide + D-erythro-1-(Imidazol-4-yl)glycerol 3-phosphate + L-Glutamate + 2 H+  (cytosol)
   Genes: WP_008406413.1

13. Imidazoleglycerol phosphate dehydratase, EC 4.2.1.19
   D-erythro-1-(Imidazol-4-yl)glycerol 3-phosphate + H+ → H2O + 3-(Imidazol-4-yl)-2-oxopropyl phosphate  (cytosol)
   Genes: WP_008406417.1

14. Imidazolonepropionase, EC 3.5.2, 3.5.2.7
   H2O + 4-Imidazolone-5-propanoate → N-Formimidoyl-L-glutamate  (cytosol)
   Genes: WP_008407987.1

15. Formimidoylglutamase, EC 3.5.3.8
   H2O + N-Formimidoyl-L-glutamate → L-Glutamate + Formamide  (cytosol)
   Genes: WP_008407988.1

16. Methylmalonate semialdehyde dehydrogenase  acylating
   CoA + NAD+ + S Methylmalonate semialdehyde → CO2 + NADH + Propanoyl-CoA  (cytosol)

17. Phosphoribosyl AMP cyclohydrolase, EC 3.5.4.19
   H+ + H2O + 1-(5-Phosphoribosyl)-AMP → 1-(5-Phosphoribosyl)-5-[(5-phosphoribosylamino)methylideneamino]imidazole-4-carboxamide  (cytosol)
   Genes: WP_008406412.1

18. Sulfinoalanine decarboxylase, EC 4.1.1.15, 4.1.1.29
   L-Cysteate → CO2 + Taurine  (cytosol)

19. O succinylhomoserine lyase  methanethiol, EC 4.2.99.9
   O-Succinyl-L-homoserine + Methanethiol → H+ + L-Methionine + Succinate  (cytosol)
   Genes: WP_008403688.1

20. L methionine R oxide  H2O2
   Hydrogen peroxide + L-Methionine → H2O + L methionine R oxide  (cytosol)
   Genes: WP_008407294.1

21. L methionine R oxide reductase  trdrd
   Reduced thioredoxin + L methionine R oxide → H2O + L-Methionine + Oxidized thioredoxin  (cytosol)
   Genes: WP_008407294.1

22. L methionine S oxide reductase  H2O2
   Hydrogen peroxide + L-Methionine → H2O + L Methionine S oxide  (cytosol)
   Genes: WP_008407296.1

23. L methionine S oxide reductase  trdrd, EC 1.8.4.13, 1.8.4.14
   Reduced thioredoxin + L Methionine S oxide → H2O + L-Methionine + Oxidized thioredoxin  (cytosol)
   Genes: WP_008407296.1

Genes: WP_008403495.1, WP_008403496.1, WP_008404656.1, WP_008405973.1, WP_008407558.1, WP_008403683.1, WP_008407988.1, WP_008404904.1, WP_008406415.1, WP_008406413.1, WP_008406417.1, WP_008404213.1, WP_008407987.1, WP_008407294.1, WP_008407296.1, WP_008407705.1, WP_008406181.1, WP_008408239.1, WP_008406412.1, WP_008403688.1